beta-Alanine metabolism in unclassified Sutterellaceae (metagenomic species pangenome msp_1152)
Subsystem of Gut microbiome atlas model msp_1152, a genome-scale metabolic model of unclassified Sutterellaceae (metagenomic species pangenome msp_1152). It holds 3 reactions.
The model file names no subsystems; reactions are grouped by the subsystem or pathway that their identifiers have in BiGG, VMH, KEGG or MetaCyc, so a group may be only a fragment of its pathway.

reaction | equation | compartment | EC | gene rule | PMID
rxn00653: beta-Aminopropion aldehyde:NAD+ oxidoreductase | H2O + NAD + 3-Aminopropanal => NADH + 2 H+ + beta-Alanine | cytosol | 1.2.1.3 | - | -
rxn01791: (R)-Pantoate:beta-alanine ligase (AMP-forming) | ATP + beta-Alanine + Pantoate => PPi + AMP + PAN | cytosol | 6.3.2.1 | - | -
rxn02181: 3-Hydroxypropionyl-CoA hydro-lyase | 3-Hydroxypropanoyl-CoA <=> H2O + Acrylyl-CoA | cytosol | 4.2.1.17 | - | -